Nucleotide excision repair - Alternaria dauci
KEGG pathway adac03420
Organism: Alternaria dauci (Eukaryotes > Fungi > Ascomycetes > Dothideomycetes)
Genes are placed on KEGG's reference pathway by orthology. The organism may not use every step.
Class: Genetic Information Processing > Replication and repair

Nucleotide excision repair (NER) is a mechanism to recognize and repair bulky DNA damage caused by compounds, environmental carcinogens, and exposure to UV-light. In humans hereditary defects in the NER pathway are linked to at least three diseases: xeroderma pigmentosum (XP), Cockayne syndrome (CS), and trichothiodystrophy (TTD). The repair of damaged DNA involves at least 30 polypeptides within two different sub-pathways of NER known as transcription-coupled repair (TCR-NER) and global genome repair (GGR-NER). TCR refers to the expedited repair of lesions located in the actively transcribed strand of genes by RNA polymerase II (RNAP II). In GGR-NER the first step of damage recognition involves XPC-hHR23B complex together with XPE complex (in prokaryotes, uvrAB complex). The following steps of GGR-NER and TCR-NER are similar.

Genes:
ACET3X_008309 (96088631): cyclin-dependent kinase 7 [K02202; EC 2.7.11.22, 2.7.11.23]
ACET3X_000466 (96080788): DNA polymerase epsilon subunit 1 [K02324; EC 2.7.7.7]
ACET3X_007927 (96088249): DNA polymerase epsilon subunit 2 [K02325; EC 2.7.7.7]
ACET3X_009735 (96090057): DNA polymerase epsilon subunit 3 [K02326; EC 2.7.7.7]
ACET3X_002904 (96083226): DNA polymerase delta subunit 1 [K02327; EC 2.7.7.7]
ACET3X_008211 (96088533): DNA polymerase delta subunit 2 [K02328]
ACET3X_006697 (96087019): DNA-directed RNA polymerase II subunit RPB1 [K03006; EC 2.7.7.6]
ACET3X_000801 (96081123): DNA-directed RNA polymerases I, II, and III subunit RPABC5 [K03007]
ACET3X_008115 (96088437): DNA-directed RNA polymerase II subunit RPB11 [K03008]
ACET3X_009976 (96090298): DNA-directed RNA polymerases I, II, and III subunit RPABC4 [K03009]
ACET3X_007144 (96087466): DNA-directed RNA polymerase II subunit RPB2 [K03010; EC 2.7.7.6]
ACET3X_009065 (96089387): DNA-directed RNA polymerase II subunit RPB3 [K03011]
ACET3X_007001 (96087323): DNA-directed RNA polymerase II subunit RPB4 [K03012]
ACET3X_007721 (96088043): DNA-directed RNA polymerases I, II, and III subunit RPABC1 [K03013]
ACET3X_005351 (96085673): DNA-directed RNA polymerases I, II, and III subunit RPABC2 [K03014]
ACET3X_006963 (96087285): DNA-directed RNA polymerase II subunit RPB7 [K03015]
ACET3X_002602 (96082924): DNA-directed RNA polymerases I, II, and III subunit RPABC3 [K03016]
ACET3X_005298 (96085620): DNA-directed RNA polymerase II subunit RPB9 [K03017]
ACET3X_001774 (96082096): transcription initiation factor TFIIH subunit 1 [K03141]
ACET3X_005756 (96086078): transcription initiation factor TFIIH subunit 2 [K03142]
ACET3X_009821 (96090143): transcription initiation factor TFIIH subunit 3 [K03143]
ACET3X_000061 (96080383): transcription initiation factor TFIIH subunit 4 [K03144]
ACET3X_003031 (96083353): DNA polymerase delta subunit 3 [K03504]
ACET3X_002820 (96083142): DNA polymerase delta subunit 4 [K03505]
ACET3X_005336 (96085658): ATP-dependent DNA helicase UvrD/PcrA/SRS2 [K03657; EC 5.6.2.4]
ACET3X_008423 (96088745): E3 ubiquitin-protein ligase RBX1 [K03868; EC 2.3.2.32]
ACET3X_007059 (96087381): proliferating cell nuclear antigen [K04802]
ACET3X_008519 (96088841): cyclin H [K06634]
ACET3X_007660 (96087982): replication factor A1 [K07466]
ACET3X_008191 (96088513): DNA excision repair protein ERCC-8 [K10570]
ACET3X_004395 (96084717): cullin 4 [K10609]
ACET3X_002783 (96083105): DNA damage-binding protein 1 [K10610]
ACET3X_009748 (96090070): replication factor A2 [K10739]
ACET3X_002946 (96083268): replication factor A3 [K10740]
ACET3X_009615 (96089937): DNA ligase 1 [K10747; EC 6.5.1.1, 6.5.1.6, 6.5.1.7]
ACET3X_008809 (96089131): replication factor C subunit 1 [K10754]
ACET3X_005988 (96086310): replication factor C subunit 2/4 [K10755]
ACET3X_006474 (96086796): replication factor C subunit 2/4 [K10755]
ACET3X_008764 (96089086): replication factor C subunit 3/5 [K10756]
ACET3X_009336 (96089658): replication factor C subunit 3/5 [K10756]
ACET3X_000354 (96080676): xeroderma pigmentosum group C-complementing protein [K10838]
ACET3X_001836 (96082158): xeroderma pigmentosum group C-complementing protein [K10838]
ACET3X_005934 (96086256): UV excision repair protein RAD23 [K10839]
ACET3X_000098 (96080420): DNA excision repair protein ERCC-6 [K10841]
ACET3X_001510 (96081832): CDK-activating kinase assembly factor MAT1 [K10842]
ACET3X_003046 (96083368): DNA excision repair protein ERCC-3 [K10843; EC 5.6.2.4]
ACET3X_003523 (96083845): DNA excision repair protein ERCC-2 [K10844; EC 5.6.2.3]
ACET3X_003668 (96083990): TFIIH basal transcription factor complex TTD-A subunit [K10845]
ACET3X_005425 (96085747): DNA excision repair protein ERCC-5 [K10846]
ACET3X_008522 (96088844): DNA-repair protein complementing XP-A cells [K10847]
ACET3X_008923 (96089245): DNA excision repair protein ERCC-4 [K10848; EC 3.1.-.-]
ACET3X_009803 (96090125): DNA excision repair protein ERCC-1 [K10849]
